Biosynthesis of siderophore group nonribosomal peptides - Herbaspirillum rubrisubalbicans
KEGG pathway hrb01053
Organism: Herbaspirillum rubrisubalbicans (Prokaryotes > Bacteria > Betaproteobacteria > Herbaspirillum)
Genes are placed on KEGG's reference pathway by orthology. The organism may not use every step.
Class: Metabolism > Metabolism of terpenoids and polyketides

Reactions
  2,3-Dihydroxybenzoate => Enterochelin. 6 ATP + 3 2,3-Dihydroxybenzoate + 3 L-Serine <=> Enterochelin + 6 AMP + 6 Diphosphate (R07644, EC 6.3.2.14). Catalysed by enterobactin synthetase component D / holo-[acyl-carrier protein] synthase: Hrubri_2238.

Other genes on the map
  Hrubri_2237: siderophore synthetase [K12240; EC 6.2.1.69]
  Hrubri_2235: polyketide synthase [K04786]
